FZD3
Organism: Homo sapiens

Predicted complexes listed under this subunit:
1. VNN2, FZD3 [hu.MAP3]
2. CSTL1, FZD3 [hu.MAP3]
3. FZD5, OTUD6A, SLC35B4, SLC47A1, GPR21, XKR8, FZD3 [hu.MAP3]